A KEGG organism pathway
Organism: Nibricoccus aquaticus HZ-65 (Prokaryotes > Bacteria > Verrucomicrobiota > Nibricoccus)
Derived from the reference map by orthology, which does not show that the pathway is active here.

[Genes]
- rpoB (CMV30_05190): DNA-directed RNA polymerase subunit beta [K03043; EC 2.7.7.6]
- rpoC (CMV30_05185): DNA-directed RNA polymerase subunit beta' [K03046; EC 2.7.7.6]
- CMV30_05290: DNA-directed RNA polymerase subunit alpha [K03040; EC 2.7.7.6]
- CMV30_18010: DNA-directed RNA polymerase subunit omega [K03060; EC 2.7.7.6]
- CMV30_15740: DNA-directed RNA polymerase subunit omega [K03060; EC 2.7.7.6]

This pathway is RNA polymerase - Nibricoccus aquaticus HZ-65.
KEGG pathway vbh03020
Class: Genetic Information Processing > Transcription
